A KEGG organism pathway
Organism: Streptococcus pseudopneumoniae (Prokaryotes > Bacteria > Bacilli > Streptococcus)
Projected from a reference pathway through KEGG orthologs, so not all of it need apply to this organism.

[Genes]
SPPN_10540: DNA mismatch repair protein MutS [K03555]
SPPN_02585: MutS2 family protein [K07456]
mutL (SPPN_01580): DNA mismatch repair protein [K03572]
SPPN_08710: restriction enzyme [K03573]
SPPN_05255: ATP-dependent DNA helicase PcrA [K03657; EC 5.6.2.4]
xseA (SPPN_05860): exodeoxyribonuclease VII large subunit [K03601; EC 3.1.11.6]
SPPN_05855: exodeoxyribonuclease VII small subunit [K03602; EC 3.1.11.6]
SPPN_03225: single-stranded-DNA-specific exonuclease RecJ [K07462; EC 3.1.-.-]
SPPN_05415: prophage LambdaSa2, single-strand binding protein [K03111]
SPPN_07555: single-stranded DNA-binding protein [K03111]
SPPN_09000: single-stranded DNA-binding protein [K03111]
SPPN_09715: single-stranded DNA-binding protein [K03111]
dnaE (SPPN_04530): DNA polymerase III DnaE [K02337; EC 2.7.7.7]
polC (SPPN_02110): DNA polymerase III PolC [K03763; EC 2.7.7.7]
SPPN_00010: DNA polymerase III subunit beta [K02338; EC 2.7.7.7]
SPPN_04385: DNA polymerase III subunits gamma and tau [K02343; EC 2.7.7.7]
holA (SPPN_03870): DNA polymerase III subunit delta [K02340; EC 2.7.7.7]
SPPN_06590: DNA polymerase III subunit delta' [K02341; EC 2.7.7.7]
SPPN_05005: DNA polymerase III subunit epsilon [K02342; EC 2.7.7.7]
ligA (SPPN_05545): NAD-dependent DNA ligase LigA [K01972; EC 6.5.1.2]

This pathway is Mismatch repair - Streptococcus pseudopneumoniae.
KEGG pathway std03430
Class: Genetic Information Processing > Replication and repair

DNA mismatch repair (MMR) is a highly conserved biological pathway that plays a key role in maintaining genomic stability. MMR corrects DNA mismatches generated during DNA replication, thereby preventing mutations from becoming permanent in dividing cells. MMR also suppresses homologous recombination and was recently shown to play a role in DNA damage signaling. Defects in MMR are associated with genome-wide instability, predisposition to certain types of cancer including HNPCC, resistance to certain chemotherapeutic agents, and abnormalities in meiosis and sterility in mammalian systems. The Escherichia coli MMR pathway has been extensively studied and is well characterized. In E. coli, the mismatch-activated MutS-MutL-ATP complex licenses MutH to incise the nearest unmethylated GATC sequence. UvrD and an exonuclease generate a gap. This gap is filled by pol III and DNA ligase. The GATC sites are then methylated by Dam. Several human MMR proteins have been identified based on their homology to E. coli MMR proteins. These include human homologs of MutS and MutL. Although E. coli MutS and MutL proteins are homodimers, human MutS and MutL homologs are heterodimers. The role of hemimethylated dGATC sites as a signal for strand discrimination is not conserved from E. coli to human. Human MMR is presumed to be nick-directed in vivo, and is thought to discriminate daughter and template strands using a strand-specific nick.
